p53-Dependent G1 DNA Damage Response

Organism: Mus musculus
Source: Reactome R-MMU-69563; GO: DNA damage response, signal transduction by p53 class mediator (GO:0030330)

Inferred computationally, by protein orthology, from the curated human pathway; names of forms and residue numbers follow that pathway's proteins.

References, PMID: 8247533, 1423616, 9153395, 9153396

Parent pathway: p53-Dependent G1/S DNA damage checkpoint
Sub-pathways:
- Stabilization of p53 (followed by: Transcriptional activation of p53 responsive genes)
- Transcriptional activation of p53 responsive genes

Steps, following the curated links (steps without a link are placed after those that make their inputs):

Reaction 1: Inactivation of Cyclin A:Cdk2 complexes by p27/p21
Equation: CCNA:CDK2 + p21,p27 → Cyclin A:Cdk2:p21/p27 complex
Takes place in: nucleoplasm
Catalysed by: p21,p27, cyclin-dependent protein serine/threonine kinase inhibitor activity
Where:
  CCNA:CDK2 = complex of CDK2, CCNA
  CCNA = any of CCNA1, CCNA2
  p21,p27 = any of CDKN1A, CDKN1B
  Cyclin A:Cdk2:p21/p27 complex = complex of CCNA:CDK2, p21,p27
References, PMID: 7624798, 8242751, 10323868
Follows, from another pathway: Translocation of p21 to the nucleus (in Cyclin E associated events during G1/S transition); Translocation of p27 to the nucleoplasm (in Cyclin E associated events during G1/S transition); Translocation of Cyclin A:Cdk2 complexes to the nucleus (in Cyclin A:Cdk2-associated events at S phase entry)
Leads on, in another pathway, to: CDKN1A (p21) prevents association of Cyclin A:Cdk2 with Cdh1 (in Senescence-Associated Secretory Phenotype (SASP)); Cyclin E/A:Cdk2-mediated phosphorylation of p27/p21 (in SCF(Skp2)-mediated degradation of p27/p21); Cyclin A:Cdk2 mediated phosphorylation of p27/p21 (in Cyclin A:Cdk2-associated events at S phase entry)

Reaction 2: Inactivation of Cyclin E:Cdk2 complexes by p27/p21
Equation: CCNE:CDK2 + p21,p27 → Cyclin E:CDK2:CDKN1A,CDKN1B
Takes place in: nucleoplasm
Catalysed by: p21,p27, cyclin-dependent protein serine/threonine kinase inhibitor activity
Where:
  CCNE:CDK2 = complex of CDK2, Cyclin E
  Cyclin E = any of CCNE2, CCNE1
  Cyclin E:CDK2:CDKN1A,CDKN1B = complex of CCNE:CDK2, p21,p27
References, PMID: 8242751, 16600864, 10323868, 16262255
Follows, from another pathway: Translocation of Cyclin E:Cdk2 complex to the nucleus (in Cyclin E associated events during G1/S transition); Translocation of p21 to the nucleus (in Cyclin E associated events during G1/S transition); Translocation of p27 to the nucleoplasm (in Cyclin E associated events during G1/S transition); Dephosphorylation of Cyclin E:Cdk2 complexes by Cdc25A (in Cyclin E associated events during G1/S transition)
Leads on, in another pathway, to: Cyclin E/A:Cdk2-mediated phosphorylation of p27/p21 (in SCF(Skp2)-mediated degradation of p27/p21)

Members (sub-pathways included) (50): Adrm1, Atm, Ccna1, Ccna2, Ccne1, Ccne2, Cdk2, Cdkn1a, Cdkn1b, Chek2, Cop1, Mdm2, Mdm4, Phf20, Psma1, Psma2, Psma3, Psma4, Psma5, Psma6, Psma7, Psmb1, Psmb2, Psmb3, Psmb4, Psmb5, Psmb6, Psmb7, Psmc1, Psmc2, Psmc3, Psmc4, Psmc5, Psmc6, Psmd1, Psmd11, Psmd12, Psmd13, Psmd14, Psmd2, Psmd3, Psmd6, Psmd7, Psmd8, Rps27a, Trp53, Uba52, Ubb, Ubc, Zfp385a